Organism: Halopseudomonas litoralis. Proteins placed by automatic annotation (unreviewed entries).

Member: anhydro-N-acetylmuramic acid kinase (EC 2.7.1.170). Genes: anmK (SAMN05216198_3842, A0A1H1Y475)
  1,6-anhydro-N-acetyl-beta-muramate + ATP + H2O = N-acetyl-D-muramate 6-phosphate + ADP + H(+) [RHEA:24952]
Member: UDP-N-acetylmuramate L-alanyl-gamma-D-glutamyl-meso-2,6-diaminoheptanedioate ligase (EC 6.3.2.45). Genes: mpl (SAMN05216198_2329, A0A1H1TM40)
  UDP-N-acetyl-alpha-D-muramate + L-alanyl-gamma-D-glutamyl-meso-2,6-diaminopimelate + ATP = UDP-N-acetyl-alpha-D-muramoyl-L-alanyl-gamma-D-glutamyl-meso-2,6-diaminopimelate + ADP + phosphate + H(+) [RHEA:29563]
Other members. Genes: nagZ (SAMN05216198_1845, A0A1H1RTQ4)

Pathway: peptidoglycan recycling (cell wall biogenesis) in Halopseudomonas litoralis.
